Glutamate metabolism in Janibacter melonis CD11 4
Subsystem of EMBL GEMs Janibacter melonis CD11 4, a genome-scale metabolic model of Janibacter melonis CD11 4. It holds 4 reactions and 6 genes.
The model file names no subsystems; reactions are grouped by the subsystem or pathway that their identifiers have in BiGG, VMH, KEGG or MetaCyc, so a group may be only a fragment of its pathway.

- L-Glutamine + H2O -> L-Glutamate + Ammonium in the cytosol. Glutaminase (EC 6.3.5.5), encoded by WP_068277285.1 or WP_083968813.1.
- L-Glutamate + H2O + NAD+ -> 2-Oxoglutarate + H+ + NADH + Ammonium in the cytosol. Glutamate dehydrogenase  NAD (EC 1.4.1.4), encoded by WP_083968561.1.
- L-Glutamate + H2O + NADP+ <-> 2-Oxoglutarate + H+ + NADPH + Ammonium in the cytosol. Glutamate dehydrogenase (NADP) (EC 1.4.1.4), encoded by WP_068272350.1.
- 2-Oxoglutarate + L-Glutamine + H+ + NADPH -> 2 L-Glutamate + NADP+ in the cytosol. Glutamate synthase (NADPH) (EC 1.4.1.13), encoded by WP_068276107.1 and WP_068276111.1.